Organism: Schrenkiella parvula
Source: MapMan bin assignment (PLAZA 5.0)

Genes assigned to this bin (11):
Sp1g00550, Sp3g30080, Sp4g13690, Sp5g15590, Sp5g15610, Sp6g00670, Sp6g14600, Sp6g21590, Sp6g21600, Sp7g23620, Sp7g32730

MapMan bin: Cytoskeleton organisation > microfilament network > actin polymerisation > actin-depolymerizing factor (ADF)
Identifier: 20.2.2.8
Parent bin: Cytoskeleton organisation > microfilament network > actin polymerisation
